Organism: Desulfosudis oleivorans Hxd3, genome GCF_000018405.1 (Thermodesulfobacteriota); 2 of 4 orthologous groups of one pathway present.

- TamB, Autotransporter translocation and assembly protein TamB (COG2911): DOLE_RS12230 (WP_041280541.1, 868 aa)
- Hia, Type Vc autotransporter adhesin, Ata/Hia family (COG5295): DOLE_RS11750 (WP_012175702.1, 1584 aa)
Not found in this genome: FhaC (COG2831), EstA (COG5571)

Pathway or system: Type V secretion system.
